Organism: Celerinatantimonas diazotrophica. Proteins placed by automatic annotation (unreviewed entries).

Sub-pathway: phosphatidylglycerol from CDP-diacylglycerol
Step 2 of 2: phosphatidylglycerophosphatase (EC 3.1.3.27). Genes: EV690_0827 (A0A4R1K452)
  a 1,2-diacyl-sn-glycero-3-phospho-(1'-sn-glycero-3'-phosphate) + H2O = a 1,2-diacyl-sn-glycero-3-phospho-(1'-sn-glycerol) + phosphate [RHEA:33751]

Pathway: phosphatidylglycerol biosynthesis (phospholipid metabolism) in Celerinatantimonas diazotrophica.
